3-deoxy-D-manno-octulosonate biosynthesis in Legionella hackeliae

Class: Carbohydrate biosynthesis. Proteins placed by automatic annotation (unreviewed entries).

Sub-pathway: 3-deoxy-D-manno-octulosonate from D-ribulose 5-phosphate
Step 2 of 3: 3-deoxy-8-phosphooctulonate synthase (EC 2.5.1.55). Genes: kdsA (LHA_1387, A0A0A8USB8)
  D-arabinose 5-phosphate + phosphoenolpyruvate + H2O = 3-deoxy-alpha-D-manno-2-octulosonate-8-phosphate + phosphate [RHEA:14053]
